# Protein translocation > chloroplast > outer envelope insertion system > chaperone (AKR2)

Organism: Capsicum annuum
Source: MapMan bin assignment (PLAZA 5.0)

Genes assigned to this bin (1):
- CAN.G1577.22

Identifier: 23.1.1.1
Parent bin: Protein translocation > chloroplast > outer envelope insertion system
